Cationic antimicrobial peptide (CAMP) resistance - Brevibacterium luteolum
KEGG pathway blut01503
Organism: Brevibacterium luteolum (Prokaryotes > Bacteria > Actinomycetota > Brevibacterium)
The steps and any description are KEGG's general ones. This genome's genes are matched to them by orthology.
Class: Human Diseases > Drug resistance: antimicrobial

Cationic antimicrobial peptides (CAMPs) play an important role in host defense against microbial infection and are key components of the innate immune response. These are found among all classes of life ranging from prokaryotes to humans. In addition to the natural peptides, thousands of synthetic variants have been produced. CAMPs weaken the integrity of the bacterial inner and outer membranes and subsequently kill bacterial cells. On the other hand, bacteria have developed a number of mechanisms against CAMPs. These resistance mechanisms include decreased affinity to CAMPs by substitution of anionic cell surface constituents with cationic molecules; biosynthesis and crosslinking of cell envelope components; external trapping mechanisms that bind or neutralize the CAMPs by direct secretion of proteins, or the release of CAMPs binding molecules from the host cell surface; membrane efflux pumps; and production of peptidases.

## Genes
EW640_02050: N-acetylmuramoyl-L-alanine amidase [K01448; EC 3.5.1.28]
EW640_10380: N-acetylmuramoyl-L-alanine amidase [K01448; EC 3.5.1.28]
EW640_10790: peptidylprolyl isomerase [K03767; EC 5.2.1.8]
